Protein lipoylation via exogenous pathway in Chaetomium globosum CBS 148.51

Class: Protein modification. Proteins placed by automatic annotation (unreviewed entries).

Other members. Genes: CHGG_10506 (Q2GNE8)
